Calvin cycle in Aliiroseovarius halocynthiae

Class: Carbohydrate biosynthesis. Proteins placed by automatic annotation (unreviewed entries).

Other members. Genes: FIL88_03635 (A0A545SUN9)
